AGORA2 Paeniclostridium sordellii JGS6956: Nucleotide interconversion
Organism: Paeniclostridium sordellii JGS6956
44 reactions and 33 genes.
Reactions are grouped by the subsystem they have in other AGORA2 strains.

1. 2,3-Cyclic UMP 3-nucleotidohydrolase (23PDE2), EC 3.1.4.16
   2,3-cyclic UMP(1-) + H2O → 3-UMP(2-) + H+  (cytoplasm)
   Genes: Paeniclostridium_sordellii_JGS6956__.RAST.CDS.1849 or Paeniclostridium_sordellii_JGS6956__.RAST.CDS.2074 or Paeniclostridium_sordellii_JGS6956__.RAST.CDS.1850

2. 2,3-Cyclic CMP 3-nucleotidohydrolase (23PDE4), EC 3.1.4.16
   2,3-Cyclic CMP + H2O → 3-cmp + H+  (cytoplasm)
   Genes: Paeniclostridium_sordellii_JGS6956__.RAST.CDS.1849 or Paeniclostridium_sordellii_JGS6956__.RAST.CDS.1850 or Paeniclostridium_sordellii_JGS6956__.RAST.CDS.2074

3. 2,3-Cyclic AMP 3-nucleotidohydrolase (23PDE7), EC 3.1.4.16
   2,3-Cyclic AMP + H2O → 3-AMP(2-) + H+  (cytoplasm)
   Genes: Paeniclostridium_sordellii_JGS6956__.RAST.CDS.1849 or Paeniclostridium_sordellii_JGS6956__.RAST.CDS.1850 or Paeniclostridium_sordellii_JGS6956__.RAST.CDS.2074

4. 2,3-Cyclic GMP 3-nucleotidohydrolase (23PDE9), EC 3.1.4.16
   2,3-Cyclic GMP + H2O → 3-GMP + H+  (cytoplasm)
   Genes: Paeniclostridium_sordellii_JGS6956__.RAST.CDS.1849 or Paeniclostridium_sordellii_JGS6956__.RAST.CDS.2074 or Paeniclostridium_sordellii_JGS6956__.RAST.CDS.1850

5. Adenylate Kinase (ADK1), EC 2.7.4.3
   AMP + ATP ⇌ 2 ADP  (cytoplasm)
   Genes: Paeniclostridium_sordellii_JGS6956__.RAST.CDS.1370

6. adenylate kinase (Inorganic triphosphate) (ADK2), EC 2.7.4.3
   AMP + triphosphate(5-) ⇌ ADP + Diphosphate  (cytoplasm)
   Genes: Paeniclostridium_sordellii_JGS6956__.RAST.CDS.1370

7. ADPribose Diphosphatase (ADPRDP), EC 3.6.1.13
   ADPribose + H2O → AMP + 2 H+ + alpha-D-Ribose 5-phosphate  (cytoplasm)
   Genes: Paeniclostridium_sordellii_JGS6956__.RAST.CDS.1631 or Paeniclostridium_sordellii_JGS6956__.RAST.CDS.461 or Paeniclostridium_sordellii_JGS6956__.RAST.CDS.2374

8. Adenylosuccinate Synthase (ADSS), EC 6.3.4.4
   L-aspartate + GTP + IMP → N6-(1,2-Dicarboxyethyl)-AMP + GDP + 2 H+ + phosphate  (cytoplasm)
   Genes: Paeniclostridium_sordellii_JGS6956__.RAST.CDS.3259

9. 3, 5-Bisphosphate Nucleotidase (BPNT), EC 3.1.3.7, 3.1.3.97
   H2O + adenosine 3,5-bismonophosphate(4-) → AMP + phosphate  (cytoplasm)

10. ATPcytidine 5-Phosphotransferase (CYTDK1), EC 2.7.1.213, 2.7.1.48
   ATP + Cytidine → ADP + CMP + H+  (cytoplasm)
   Genes: Paeniclostridium_sordellii_JGS6956__.RAST.CDS.2365 or Paeniclostridium_sordellii_JGS6956__.RAST.CDS.3066

11. cytidine kinase (GTP) (CYTDK2), EC 2.7.1.213, 2.7.1.48
   Cytidine + GTP → CMP + GDP + H+  (cytoplasm)
   Genes: Paeniclostridium_sordellii_JGS6956__.RAST.CDS.2365 or Paeniclostridium_sordellii_JGS6956__.RAST.CDS.3066

12. ITPcytidine 5-phosphotransferase (CYTDK3), EC 2.7.4.14
   Cytidine + ITP(3-) → CMP + H+ + IDP(3-)  (cytoplasm)
   Genes: Paeniclostridium_sordellii_JGS6956__.RAST.CDS.824

13. Cytidylate Kinase (CMP) (CYTK1), EC 2.7.4.14, 2.7.4.25
   ATP + CMP ⇌ ADP + CDP  (cytoplasm)
   Genes: Paeniclostridium_sordellii_JGS6956__.RAST.CDS.824

14. Nucleoside-Diphosphate Kinase (ATP:CDP) (NDPK3), EC 2.7.4.6
   ATP + CDP ⇌ ADP + CTP  (cytoplasm)

15. ribonucleoside-triphosphate reductase (CTP) (RNTR3), EC 1.17.4.2
   CTP + Reduced thioredoxin → dCTP + H2O + Oxidized thioredoxin  (cytoplasm)
   Genes: Paeniclostridium_sordellii_JGS6956__.RAST.CDS.1478 or Paeniclostridium_sordellii_JGS6956__.RAST.CDS.1414

16. Ribonucleoside-Diphosphate Reductase (CDP) (RNDR3), EC 1.17.4.1
   CDP + Reduced thioredoxin → dCDP + H2O + Oxidized thioredoxin  (cytoplasm)
   Genes: unknown gene and Paeniclostridium_sordellii_JGS6956__.RAST.CDS.831 and Paeniclostridium_sordellii_JGS6956__.RAST.CDS.832

17. Cytidylate Kinase (dCMP) (CYTK2), EC 2.7.4.13, 2.7.4.14, 2.7.4.25
   ATP + dCMP ⇌ ADP + dCDP  (cytoplasm)
   Genes: Paeniclostridium_sordellii_JGS6956__.RAST.CDS.824

18. Deoxyadenosine Deaminase (DADA), EC 3.5.4.4
   2-deoxyadenosine + H2O + H+ → Deoxyinosine + Ammonium  (cytoplasm)
   Genes: Paeniclostridium_sordellii_JGS6956__.RAST.CDS.909 or Paeniclostridium_sordellii_JGS6956__.RAST.CDS.429

19. Deoxyadenosine Kinase (DADNK), EC 2.7.1.145, 2.7.1.74, 2.7.1.76
   ATP + 2-deoxyadenosine → ADP + dAMP(2-) + H+  (cytoplasm)
   Genes: (Paeniclostridium_sordellii_JGS6956__.RAST.CDS.3389 or Paeniclostridium_sordellii_JGS6956__.RAST.CDS.3390) and (Paeniclostridium_sordellii_JGS6956__.RAST.CDS.3390 or Paeniclostridium_sordellii_JGS6956__.RAST.CDS.3389)

20. ATP:AMP Phosphotransferase Ec:2.7.4.11 (r0345)
   ATP + dAMP(2-) ⇌ ADP + dADP  (cytoplasm)
   Genes: Paeniclostridium_sordellii_JGS6956__.RAST.CDS.1370

21. guanylate kinase (GMPdATP) (GK2), EC 2.7.4.8
   dATP + GMP ⇌ dADP + GDP  (cytoplasm)
   Genes: Paeniclostridium_sordellii_JGS6956__.RAST.CDS.2436

22. Deoxyuridine Kinase (ATP:Deoxyuridine) (DURIK1), EC 2.7.1.145, 2.7.1.21
   ATP + Deoxyuridine → ADP + dUMP + H+  (cytoplasm)
   Genes: Paeniclostridium_sordellii_JGS6956__.RAST.CDS.62

23. Deoxyuridine Phosphorylase (DURIPP), EC 2.4.2.1, 2.4.2.2, 2.4.2.3, 2.4.2.4
   Deoxyuridine + phosphate ⇌ 2-Deoxy-D-ribose 1-phosphate + uracil  (cytoplasm)
   Genes: Paeniclostridium_sordellii_JGS6956__.RAST.CDS.800 or Paeniclostridium_sordellii_JGS6956__.RAST.CDS.1032 or Paeniclostridium_sordellii_JGS6956__.RAST.CDS.2370 or Paeniclostridium_sordellii_JGS6956__.RAST.CDS.1832 or Paeniclostridium_sordellii_JGS6956__.RAST.CDS.2369 or Paeniclostridium_sordellii_JGS6956__.RAST.CDS.1034

24. IMP Dehydrogenase (IMPD), EC 1.1.1.205
   H2O + IMP + NAD+ → H+ + NADH + Xanthosine 5-phosphate  (cytoplasm)
   Genes: Paeniclostridium_sordellii_JGS6956__.RAST.CDS.231 or Paeniclostridium_sordellii_JGS6956__.RAST.CDS.81 or Paeniclostridium_sordellii_JGS6956__.RAST.CDS.3381

25. GMP Synthase (GMPS2), EC 6.3.5.2
   ATP + L-glutamine + H2O + Xanthosine 5-phosphate → AMP + L-glutamate + GMP + 2 H+ + Diphosphate  (cytoplasm)
   Genes: Paeniclostridium_sordellii_JGS6956__.RAST.CDS.3380

26. Guanylate Kinase (GMP:ATP) (GK1), EC 2.7.4.8
   ATP + GMP ⇌ ADP + GDP  (cytoplasm)
   Genes: Paeniclostridium_sordellii_JGS6956__.RAST.CDS.2436

27. Nucleoside-Diphosphate Kinase (ATP:GDP) (NDPK1), EC 2.7.4.6
   ATP + GDP ⇌ ADP + GTP  (cytoplasm)

28. Nucleoside-Diphosphate Kinase (ATP:UDP) (NDPK2), EC 2.7.4.6
   ATP + UDP ⇌ ADP + UTP  (cytoplasm)

29. UTPcytidine 5-phosphotransferase (CYTDK4), EC 2.7.1.48
   Cytidine + UTP → CMP + H+ + UDP  (cytoplasm)
   Genes: Paeniclostridium_sordellii_JGS6956__.RAST.CDS.2365 or Paeniclostridium_sordellii_JGS6956__.RAST.CDS.3066

30. ribonucleoside-triphosphate reductase (UTP) (RNTR4), EC 1.17.4.2
   Reduced thioredoxin + UTP → dUTP + H2O + Oxidized thioredoxin  (cytoplasm)
   Genes: Paeniclostridium_sordellii_JGS6956__.RAST.CDS.1414 or Paeniclostridium_sordellii_JGS6956__.RAST.CDS.1478

31. Purine-Nucleoside Phosphorylase (Adenosine) (PUNP1), EC 2.4.2.1
   Adenosine + phosphate ⇌ Adenine + alpha-D-Ribose 1-phosphate  (cytoplasm)
   Genes: Paeniclostridium_sordellii_JGS6956__.RAST.CDS.1832 or Paeniclostridium_sordellii_JGS6956__.RAST.CDS.2370 or Paeniclostridium_sordellii_JGS6956__.RAST.CDS.1032 or Paeniclostridium_sordellii_JGS6956__.RAST.CDS.800

32. adenine deaminase (ADD), EC 3.5.4.2
   Adenine + H2O + H+ → Hypoxanthine + Ammonium  (cytoplasm)
   Genes: Paeniclostridium_sordellii_JGS6956__.RAST.CDS.1223

33. Purine-Nucleoside Phosphorylase (Xanthosine) (PUNP7), EC 2.4.2.-, 2.4.2.1
   phosphate + xanthosine ⇌ alpha-D-Ribose 1-phosphate + Xanthine  (cytoplasm)
   Genes: Paeniclostridium_sordellii_JGS6956__.RAST.CDS.2370 or Paeniclostridium_sordellii_JGS6956__.RAST.CDS.1832 or Paeniclostridium_sordellii_JGS6956__.RAST.CDS.1032 or Paeniclostridium_sordellii_JGS6956__.RAST.CDS.800

34. Ribonucleoside-Diphosphate Reductase (ADP) (RNDR1), EC 1.17.4.1
   ADP + Reduced thioredoxin → dADP + H2O + Oxidized thioredoxin  (cytoplasm)
   Genes: Paeniclostridium_sordellii_JGS6956__.RAST.CDS.832 and Paeniclostridium_sordellii_JGS6956__.RAST.CDS.831 and unknown gene

35. Ribonucleoside-Diphosphate Reductase (GDP) (RNDR2), EC 1.17.4.1
   GDP + Reduced thioredoxin → dGDP + H2O + Oxidized thioredoxin  (cytoplasm)
   Genes: Paeniclostridium_sordellii_JGS6956__.RAST.CDS.832 and Paeniclostridium_sordellii_JGS6956__.RAST.CDS.831 and unknown gene

36. Deoxyguanylate Kinase (dGMP:ATP) (DGK1), EC 2.7.4.12, 2.7.4.13, 2.7.4.8
   ATP + dGMP ⇌ ADP + dGDP  (cytoplasm)
   Genes: Paeniclostridium_sordellii_JGS6956__.RAST.CDS.2436

37. Ribonucleoside-Diphosphate Reductase (UDP) (RNDR4), EC 1.17.4.1
   Reduced thioredoxin + UDP → dUDP + H2O + Oxidized thioredoxin  (cytoplasm)
   Genes: Paeniclostridium_sordellii_JGS6956__.RAST.CDS.832 and Paeniclostridium_sordellii_JGS6956__.RAST.CDS.831 and unknown gene

38. ribonucleoside-triphosphate reductase (ATP) (RNTR1), EC 1.17.4.2
   ATP + Reduced thioredoxin → dATP + H2O + Oxidized thioredoxin  (cytoplasm)
   Genes: Paeniclostridium_sordellii_JGS6956__.RAST.CDS.1478 or Paeniclostridium_sordellii_JGS6956__.RAST.CDS.1414

39. ribonucleoside-triphosphate reductase (GTP) (RNTR2), EC 1.17.4.2
   GTP + Reduced thioredoxin → dGTP + H2O + Oxidized thioredoxin  (cytoplasm)
   Genes: Paeniclostridium_sordellii_JGS6956__.RAST.CDS.1414 or Paeniclostridium_sordellii_JGS6956__.RAST.CDS.1478

40. Thymidine Kinase (ATP:Thymidine) (TMDK1), EC 2.7.1.145, 2.7.1.21
   ATP + Thymidine → ADP + dTMP + H+  (cytoplasm)
   Genes: Paeniclostridium_sordellii_JGS6956__.RAST.CDS.62

41. DTMP Kinase (DTMPK), EC 2.7.4.12, 2.7.4.13, 2.7.4.9
   ATP + dTMP → ADP + dTDP  (cytoplasm)
   Genes: Paeniclostridium_sordellii_JGS6956__.RAST.CDS.2

42. Nucleoside-Diphosphate Kinase (ATP:dTDP) (NDPK4), EC 2.7.4.6
   ATP + dTDP ⇌ ADP + dTTP  (cytoplasm)

43. UMP Kinase (UMPK), EC 2.7.4.14, 2.7.4.22, 2.7.4.4
   ATP + UMP ⇌ ADP + UDP  (cytoplasm)

44. ATP:Deoxyguanosine 5-Phosphotransferase (r0456), EC 2.7.1.113
   ATP + Deoxyguanosine → ADP + dGMP + H+  (cytoplasm)
   Genes: (Paeniclostridium_sordellii_JGS6956__.RAST.CDS.3389 or Paeniclostridium_sordellii_JGS6956__.RAST.CDS.3390) and (Paeniclostridium_sordellii_JGS6956__.RAST.CDS.3389 or Paeniclostridium_sordellii_JGS6956__.RAST.CDS.3390)